Gut microbiome atlas model msp_0302: Glycerophospholipid metabolism
Organism: unclassified Clostridiales 2 (metagenomic species pangenome msp_0302)
12 reactions.
The model file names no subsystems; reactions are grouped by the subsystem or pathway that their identifiers have in BiGG, VMH, KEGG or MetaCyc, so a group may be only a fragment of its pathway.

- H2O + Glycerophosphocholine => Glycerol-3-phosphate + Choline in the cytosol. sn-Glycero-3-phosphocholine glycerophosphohydrolase (EC 3.1.4.2, 3.1.4.46), no gene assigned.
- FAD + Glycerol-3-phosphate <=> Glycerone-phosphate + FADH2 in the cytosol. sn-Glycerol-3-phosphate:(acceptor) 2-oxidoreductase (EC 1.1.99.5), no gene assigned.
- NADH + H+ + Glycerone-phosphate => NAD + Glycerol-3-phosphate in the cytosol. sn-Glycerol-3-phosphate:NAD+ 2-oxidoreductase (EC 1.1.1.8, 1.1.1.94, 1.1.1.261), no gene assigned.
- CTP + Glycerol-3-phosphate <=> PPi + CDPglycerol in the cytosol. CTP:sn-glycerol-3-phosphate cytidylyltransferase (EC 2.7.7.39), no gene assigned.
- Glycerol-3-phosphate + CDP-diacylglycerol => CMP + Phosphatidylglycerophosphate in the cytosol. CDPdiacylglycerol:sn-glycerol-3-phosphate 3-phosphatidyltransferase (EC 2.7.8.5), no gene assigned.
- H2O + Glycerophosphoethanolamine => Glycerol-3-phosphate + Aminoethanol in the cytosol. sn-Glycero-3-phosphoethanolamine glycerophosphohydrolase (EC 3.1.4.2, 3.1.4.46), no gene assigned.
- CTP + Phosphocholine <=> PPi + CDPcholine in the cytosol. CTP:choline-phosphate cytidylyltransferase (EC 2.7.7.15), no gene assigned.
- CTP + 1,2-diacyl-sn-glycerol 3-phosphate <=> PPi + CDP-diacylglycerol in the cytosol. CTP:phosphatidate cytidyltransferase (EC 2.7.7.41), no gene assigned.
- CDP-diacylglycerol + Phosphatidylglycerol => CMP + Cardiolipin in the cytosol. rxn06081 (EC 2.7.8.-), no gene assigned.
- S-Adenosyl-L-methionine + Phosphoethanolamine => S-Adenosyl-homocysteine + H+ + N-Methylethanolamine phosphate in the cytosol. S-Adenosyl-L-methionine:ethanolamine-phosphate N-methyltransferase (EC 2.1.1.103), no gene assigned.
- S-Adenosyl-homocysteine + H+ + Phosphocholine => S-Adenosyl-L-methionine + Phosphodimethylethanolamine in the cytosol. S-Adenosyl-L-methionine:phosphodimethylethanolamine (EC 2.1.1.103), no gene assigned.
- S-Adenosyl-L-methionine + N-Methylethanolamine phosphate => S-Adenosyl-homocysteine + H+ + Phosphodimethylethanolamine in the cytosol. S-Adenosyl-L-methionine:methylethanolamine phosphate (EC 2.1.1.103), no gene assigned.